Fatty acids biosynthesis in Paraflavitalea soli 5GH32-13

Genome GCF_003555545.1 (Bacteroidota); 14 of 15 orthologous groups present.

- AccA, Acetyl-CoA carboxylase alpha subunit (COG0825; EC 6.4.1.2): D3H65_RS16065 (WP_119051287.1, 323 aa)
  hydrogencarbonate + acetyl-CoA + ATP = malonyl-CoA + ADP + phosphate + H(+)
- AccB, Biotin carboxyl carrier protein (COG0511): D3H65_RS20120 (WP_119052032.1, 160 aa)
- AccD, Acetyl-CoA carboxylase beta subunit (COG0777; EC 6.4.1.2): D3H65_RS13860 (WP_119050886.1, 303 aa)
  hydrogencarbonate + acetyl-CoA + ATP = malonyl-CoA + ADP + phosphate + H(+)
- FabD, Malonyl CoA-acyl carrier protein transacylase (COG0331; EC 2.3.1.39): D3H65_RS29230 (WP_211345570.1, 296 aa)
  holo-[ACP] + malonyl-CoA = malonyl-[ACP] + CoA
- FabH, 3-oxoacyl-[acyl-carrier-protein] synthase III (COG0332; EC 2.3.1.41;EC 2.3.1.180): D3H65_RS05255 (WP_119049256.1, 356 aa), D3H65_RS07805 (WP_119049745.1, 361 aa), D3H65_RS22115 (WP_119052403.1, 349 aa), D3H65_RS29250 (WP_119053698.1, 330 aa)
  a fatty acyl-[ACP] + malonyl-[ACP] + H(+) = a 3-oxoacyl-[ACP] + holo-[ACP] + CO2; malonyl-[ACP] + acetyl-CoA + H(+) = 3-oxobutanoyl-[ACP] + CO2 + CoA
- FabG, 3-oxoacyl-[acyl-carrier-protein] reductase (COG1028; EC 1.1.1.100): D3H65_RS00285 (WP_119048346.1, 246 aa), D3H65_RS01475 (WP_119048558.1, 335 aa), D3H65_RS02500 (WP_119048744.1, 261 aa), D3H65_RS02525 (WP_119048749.1, 254 aa), D3H65_RS06490 (WP_119049483.1, 264 aa), D3H65_RS06505 (WP_119049486.1, 255 aa), D3H65_RS06750 (WP_119049529.1, 3579 aa), D3H65_RS06950 (WP_119049564.1, 246 aa), D3H65_RS11500 (WP_162915563.1, 1482 aa), D3H65_RS17415 (WP_119051526.1, 256 aa), D3H65_RS17525 (WP_119051547.1, 253 aa), D3H65_RS19100 (WP_119051839.1, 705 aa), D3H65_RS19200 (WP_119051857.1, 250 aa), D3H65_RS20340 (WP_119052072.1, 255 aa), D3H65_RS21150 (WP_119052224.1, 250 aa), D3H65_RS21910 (WP_119052367.1, 273 aa), D3H65_RS24525 (WP_119052833.1, 252 aa), D3H65_RS29530 (WP_119053752.1, 249 aa), D3H65_RS30230 (WP_119053883.1, 248 aa), D3H65_RS30710 (WP_119053972.1, 261 aa), D3H65_RS32210 (WP_119054245.1, 279 aa)
  a (3R)-hydroxyacyl-[ACP] + NADP(+) = a 3-oxoacyl-[ACP] + NADPH + H(+)
- FabA, 3-hydroxymyristoyl/3-hydroxydecanoyl-[acyl carrier protein] dehydratase (COG0764; EC 4.2.1.59): D3H65_RS27090 (WP_119053298.1, 468 aa)
  a (3R)-hydroxyacyl-[ACP] = a (2E)-enoyl-[ACP] + H2O
- FabI, Enoyl-[acyl-carrier-protein] reductase (COG0623; EC 1.3.1.9): D3H65_RS27875 (WP_119053443.1, 270 aa)
  a 2,3-saturated acyl-[ACP] + NAD(+) = a (2E)-enoyl-[ACP] + NADH + H(+)
- FabB, 3-oxoacyl-[acyl-carrier-protein] synthase (COG0304; EC 2.3.1.41): D3H65_RS00220 (WP_119048334.1, 413 aa), D3H65_RS20460 (WP_119052094.1, 415 aa)
  a fatty acyl-[ACP] + malonyl-[ACP] + H(+) = a 3-oxoacyl-[ACP] + holo-[ACP] + CO2
- PaaJ, Acetyl-CoA acetyltransferase (COG0183; EC 2.3.1.9): D3H65_RS07520 (WP_119049672.1, 393 aa), D3H65_RS19550 (WP_119051923.1, 400 aa), D3H65_RS27320 (WP_119053342.1, 392 aa)
  2 acetyl-CoA = acetoacetyl-CoA + CoA
- FadB, 3-hydroxyacyl-CoA dehydrogenase (COG1250; EC 1.1.1.35): D3H65_RS21530 (WP_245999556.1, 284 aa), D3H65_RS24935 (WP_119052907.1, 214 aa), D3H65_RS28610 (WP_119053575.1, 800 aa), D3H65_RS30580 (WP_119053947.1, 297 aa)
  a (3S)-3-hydroxyacyl-CoA + NAD(+) = a 3-oxoacyl-CoA + NADH + H(+)
- CaiD, Enoyl-CoA hydratase/carnithine racemase (COG1024; EC 4.2.1.17;EC 4.2.1.149): D3H65_RS24200 (WP_119052776.1, 258 aa), D3H65_RS24530 (WP_119052834.1, 258 aa), D3H65_RS26580 (WP_119053205.1, 257 aa), D3H65_RS28610 (WP_119053575.1, 800 aa)
  (1) a 4-saturated-(3S)-3-hydroxyacyl-CoA = a (3E)-enoyl-CoA + H2O. (2) a (3S)-3-hydroxyacyl-CoA = a (2E)-enoyl-CoA + H2O; (R)-carnitinyl-CoA = crotonobetainyl-CoA + H2O
- CaiA, Acyl-CoA dehydrogenase (COG1960; EC 1.3.99.-): D3H65_RS05115 (WP_119049234.1, 384 aa), D3H65_RS22260 (WP_119052430.1, 597 aa), D3H65_RS27125 (WP_119053305.1, 380 aa), D3H65_RS29880 (WP_119053820.1, 367 aa), D3H65_RS30750 (WP_119053980.1, 393 aa)
- AcpP, Acyl carrier protein (COG0236): D3H65_RS06690 (WP_119049517.1, 2137 aa), D3H65_RS06710 (WP_162915454.1, 3212 aa), D3H65_RS06730 (WP_162915455.1, 1330 aa), D3H65_RS06735 (WP_119049526.1, 862 aa), D3H65_RS06750 (WP_119049529.1, 3579 aa), D3H65_RS11495 (WP_119050449.1, 2654 aa), D3H65_RS11500 (WP_162915563.1, 1482 aa), D3H65_RS11505 (WP_119050451.1, 5738 aa), D3H65_RS20455 (WP_038103191.1, 78 aa)
Not found in this genome: AccC (COG0439)
